Lysine degradation in Methanoculleus bourgensis MS2
Subsystem of KBase model GCF_000304355.2, a genome-scale metabolic model of Methanoculleus bourgensis MS2. It holds 3 reactions and 2 genes.
The model file names no subsystems; reactions are grouped by the subsystem or pathway that their identifiers have in BiGG, VMH, KEGG or MetaCyc, so a group may be only a fragment of its pathway.

reaction | equation | compartment | EC | gene rule | PMID
L-lysine carboxy-lyase (cadaverine-forming) | L-Lysine + H+ -> CO2 + Cadaverine | cytosol | 4.1.1.18 | BN140_RS11265 | -
6-Amino-2-oxohexanoate cyclation | 2-Oxo-6-aminocaproate -> H2O + H+ + delta1-Piperideine-2-carboxylate | cytosol | - | - | -
5-Aminopentanamide amidohydrolase | H2O + 5-Aminopentanamide -> NH3 + 5-Aminopentanoate | cytosol | 3.5.1.30 | BN140_RS03445 | -

Genes: BN140_RS11265, BN140_RS03445